# Inositol phosphate metabolism - Cryptomeria japonica (Japanese cedar)
KEGG pathway cjf00562
Organism: Cryptomeria japonica (Japanese cedar) (Eukaryotes > Plants > other Seed plants > Cypress family)
The steps and any description are KEGG's general ones. This genome's genes are matched to them by orthology.
Class: Metabolism > Carbohydrate metabolism

[Inositol phosphate metabolism, Ins(1,3,4)P3 => phytate (module M00132, complete in this genome)]
Step 1: 1D-myo-Inositol 1,3,4-trisphosphate => 1D-myo-Inositol 1,3,4,6-tetrakisphosphate. ATP + 1D-myo-Inositol 1,3,4-trisphosphate <=> ADP + 1D-myo-Inositol 1,3,4,6-tetrakisphosphate (R03429, EC 2.7.1.159). Catalysed by inositol-1,3,4-trisphosphate 5/6-kinase: 131039368.
Step 2: 1D-myo-Inositol 1,3,4,6-tetrakisphosphate => 1D-myo-Inositol 1,3,4,5,6-pentakisphosphate. Reaction R03478. No gene is listed for this step.
Step 3: 1D-myo-Inositol 1,3,4,5,6-pentakisphosphate => Phytic acid. Phytic acid + ADP <=> 1D-myo-Inositol 1,3,4,5,6-pentakisphosphate + ATP (R05202, EC 2.7.1.158). Catalysed by inositol-pentakisphosphate 2-kinase: 131050802.

[Inositol phosphate metabolism, PI=> PIP2 => Ins(1,4,5)P3 => Ins(1,3,4,5)P4 (module M00130, partly present)]
Step 1: 1-Phosphatidyl-D-myo-inositol => 1-Phosphatidyl-1D-myo-inositol 4-phosphate. ATP + 1-Phosphatidyl-D-myo-inositol <=> ADP + 1-Phosphatidyl-1D-myo-inositol 4-phosphate (R03361, EC 2.7.1.67). Catalysed by phosphatidylinositol 4-kinase A: 131065650; phosphatidylinositol 4-kinase B: 131065747.
Step 2: 1-Phosphatidyl-1D-myo-inositol 4-phosphate => 1-Phosphatidyl-D-myo-inositol 4,5-bisphosphate. ATP + 1-Phosphatidyl-1D-myo-inositol 4-phosphate <=> ADP + 1-Phosphatidyl-D-myo-inositol 4,5-bisphosphate (R03469, EC 2.7.1.68). Catalysed by 1-phosphatidylinositol-4-phosphate 5-kinase: 131048303, 131078991.
Step 3: 1-Phosphatidyl-D-myo-inositol 4,5-bisphosphate => D-myo-Inositol 1,4,5-trisphosphate. Reaction R03435. No gene is listed for this step.
Step 4: D-myo-Inositol 1,4,5-trisphosphate => 1D-myo-Inositol 1,3,4,5-tetrakisphosphate. Reaction R03433. No gene is listed for this step.

[Further reactions]
1D-myo-Inositol 1,3,4,5-tetrakisphosphate => 1D-myo-Inositol 1,3,4-trisphosphate. 1D-myo-Inositol 1,3,4,5-tetrakisphosphate + H2O <=> 1D-myo-Inositol 1,3,4-trisphosphate + Orthophosphate (R03430, EC 3.1.3.56). Catalysed by type I inositol polyphosphate 5-phosphatase IP5P1/2: 131040987.
1D-myo-Inositol 1,3,4-trisphosphate => D-myo-Inositol 3,4-bisphosphate. 1D-myo-Inositol 1,3,4-trisphosphate + H2O <=> D-myo-Inositol 3,4-bisphosphate + Orthophosphate (R03427, EC 3.1.3.57). Catalysed by 3'(2'), 5'-bisphosphate nucleotidase / inositol polyphosphate 1-phosphatase: 131065124.
1D-myo-Inositol 3-phosphate => myo-Inositol. 1D-myo-Inositol 3-phosphate + H2O <=> myo-Inositol + Orthophosphate (R01187, EC 3.1.3.25). Catalysed by myo-inositol-1(or 4)-monophosphatase: 131065509; inositol-phosphate phosphatase / L-galactose 1-phosphate phosphatase: 131077724; inositol-phosphate phosphatase / L-galactose 1-phosphate phosphatase / histidinol-phosphatase: 131056799.
1-Phosphatidyl-D-myo-inositol => Inositol 1-phosphate. 1-Phosphatidyl-D-myo-inositol + H2O <=> Inositol 1-phosphate + 1,2-Diacyl-sn-glycerol (R03332, EC 3.1.4.3). Catalysed by phospholipase C: 131033293, 131071459.
Inositol 1-phosphate => myo-Inositol. Inositol 1-phosphate + H2O <=> myo-Inositol + Orthophosphate (R01185, EC 3.1.3.25). Catalysed by myo-inositol-1(or 4)-monophosphatase: 131065509; inositol-phosphate phosphatase / L-galactose 1-phosphate phosphatase: 131077724; inositol-phosphate phosphatase / L-galactose 1-phosphate phosphatase / histidinol-phosphatase: 131056799.
3-Oxopropanoate => Acetyl-CoA. 3-Oxopropanoate + CoA + NAD+ <=> Acetyl-CoA + CO2 + NADH + H+ (R00705, EC 1.2.1.18, 1.2.1.27). Catalysed by malonate-semialdehyde dehydrogenase (acetylating) / methylmalonate-semialdehyde dehydrogenase: 131037325.
3-Oxopropanoate => Acetyl-CoA. 3-Oxopropanoate + CoA + NADP+ <=> Acetyl-CoA + CO2 + NADPH + H+ (R00706, EC 1.2.1.18). Catalysed by malonate-semialdehyde dehydrogenase (acetylating) / methylmalonate-semialdehyde dehydrogenase: 131037325.
Glycerone phosphate => D-Glyceraldehyde 3-phosphate. D-Glyceraldehyde 3-phosphate <=> Glycerone phosphate (R01015, EC 5.3.1.1). Catalysed by triosephosphate isomerase (TIM): 131027401.
myo-Inositol => D-Glucuronate. myo-Inositol + Oxygen <=> D-Glucuronate + H2O (R01184, EC 1.13.99.1). Catalysed by inositol oxygenase: 131048037, 131077423, 131077434, 131871944.
myo-Inositol => 1-Phosphatidyl-D-myo-inositol. CDP-diacylglycerol + myo-Inositol <=> CMP + 1-Phosphatidyl-D-myo-inositol (R01802, EC 2.7.8.11). Catalysed by CDP-diacylglycerol--inositol 3-phosphatidyltransferase: 131044676.
1-Phosphatidyl-1D-myo-inositol 3,5-bisphosphate => 1-Phosphatidyl-1D-myo-inositol 5-phosphate. 1-Phosphatidyl-1D-myo-inositol 3,5-bisphosphate + H2O <=> 1-Phosphatidyl-1D-myo-inositol 5-phosphate + Orthophosphate (R10928, EC 3.1.3.95). Catalysed by myotubularin-related protein 1/2: 131068319.
1-Phosphatidyl-1D-myo-inositol 3,5-bisphosphate => 1-Phosphatidyl-1D-myo-inositol 3-phosphate. 1-Phosphatidyl-1D-myo-inositol 3,5-bisphosphate + H2O <=> 1-Phosphatidyl-1D-myo-inositol 3-phosphate + Orthophosphate (R12124, EC 3.1.3.-). Catalysed by phosphatidylinositol 3,5-bisphosphate 5-phosphatase: 131056104.
myo-Inositol => 1D-myo-Inositol 3-phosphate. ATP + myo-Inositol <=> ADP + 1D-myo-Inositol 3-phosphate (R07279, EC 2.7.1.64). Catalysed by 1D-myo-inositol 3-kinase: 131060433.
D-myo-Inositol 1,4,5-trisphosphate => 1D-myo-Inositol 1,4-bisphosphate. D-myo-Inositol 1,4,5-trisphosphate + H2O <=> 1D-myo-Inositol 1,4-bisphosphate + Orthophosphate (R03394, EC 3.1.3.56). Catalysed by type I inositol polyphosphate 5-phosphatase IP5P1/2: 131040987.
1D-myo-Inositol 1,4-bisphosphate => myo-Inositol 4-phosphate. 1D-myo-Inositol 1,4-bisphosphate + H2O <=> myo-Inositol 4-phosphate + Orthophosphate (R03393, EC 3.1.3.57). Catalysed by 3'(2'), 5'-bisphosphate nucleotidase / inositol polyphosphate 1-phosphatase: 131065124.
myo-Inositol 4-phosphate => myo-Inositol. myo-Inositol 4-phosphate + H2O <=> myo-Inositol + Orthophosphate (R01186, EC 3.1.3.25). Catalysed by myo-inositol-1(or 4)-monophosphatase: 131065509; inositol-phosphate phosphatase / L-galactose 1-phosphate phosphatase: 131077724; inositol-phosphate phosphatase / L-galactose 1-phosphate phosphatase / histidinol-phosphatase: 131056799.
1D-myo-Inositol 1,3,4,5-tetrakisphosphate => D-myo-Inositol 1,4,5-trisphosphate. 1D-myo-Inositol 1,3,4,5-tetrakisphosphate + H2O <=> D-myo-Inositol 1,4,5-trisphosphate + Orthophosphate (R03434, EC 3.1.3.62). Catalysed by multiple inositol-polyphosphate phosphatase / 2,3-bisphosphoglycerate 3-phosphatase: 131071222.
1D-myo-Inositol 1,3,4-trisphosphate => 1D-myo-Inositol 1,3,4,5-tetrakisphosphate. ATP + 1D-myo-Inositol 1,3,4-trisphosphate <=> ADP + 1D-myo-Inositol 1,3,4,5-tetrakisphosphate (R03428, EC 2.7.1.159). Catalysed by inositol-1,3,4-trisphosphate 5/6-kinase: 131039368.
Phytic acid => 1-Diphosinositol pentakisphosphate. ATP + Phytic acid <=> ADP + 1-Diphosinositol pentakisphosphate (R05799, EC 2.7.4.24). Catalysed by inositol-hexakisphosphate/diphosphoinositol-pentakisphosphate 1-kinase: 131076618.
5-PP-InsP5 => 1D-myo-Inositol 1,5-bis(diphosphate) 2,3,4,6-tetrakisphosphate. ATP + 5-PP-InsP5 <=> ADP + 1D-myo-Inositol 1,5-bis(diphosphate) 2,3,4,6-tetrakisphosphate (R08964, EC 2.7.4.24). Catalysed by inositol-hexakisphosphate/diphosphoinositol-pentakisphosphate 1-kinase: 131076618.

[Modules complete in this genome]
Inositol phosphate metabolism, Ins(1,3,4)P3 => phytate (M00132)
UDP-GlcA biosynthesis, myo-inositol => GlcA => UDP-GlcA (M00994)
